1,4-dihydroxy-2-naphthoate biosynthesis in Domibacillus iocasae

Class: Quinol/quinone metabolism. Proteins placed by automatic annotation (unreviewed entries).

Sub-pathway: 1,4-dihydroxy-2-naphthoate from chorismate
Step 2 of 7: 2-succinyl-5-enolpyruvyl-6-hydroxy-3-cyclohexene-1-carboxylic-acid synthase (EC 2.2.1.9). Genes: menD (BA724_07230, A0A1E7DLX7)
  isochorismate + 2-oxoglutarate + H(+) = 5-enolpyruvoyl-6-hydroxy-2-succinyl-cyclohex-3-ene-1-carboxylate + CO2 [RHEA:25593]
Step 3 of 7: 2-succinyl-6-hydroxy-2,4-cyclohexadiene-1-carboxylate synthase (EC 4.2.99.20). Genes: menH (BA724_07235, A0A1E7DLZ6)
  5-enolpyruvoyl-6-hydroxy-2-succinyl-cyclohex-3-ene-1-carboxylate = (1R,6R)-6-hydroxy-2-succinyl-cyclohexa-2,4-diene-1-carboxylate + pyruvate [RHEA:25597]
Step 5 of 7: o-succinylbenzoate--CoA ligase (EC 6.2.1.26). Genes: menE (BA724_07245, A0A1E7DNG8)
  2-succinylbenzoate + ATP + CoA = 2-succinylbenzoyl-CoA + AMP + diphosphate [RHEA:17009]
Step 6 of 7: 1,4-dihydroxy-2-naphthoyl-CoA synthase (EC 4.1.3.36). Genes: menB (BA724_07240, A0A1E7DM05)
  2-succinylbenzoyl-CoA + H(+) = 1,4-dihydroxy-2-naphthoyl-CoA + H2O [RHEA:26562]

Not placed at a step:
Other members. Genes: BA724_07250 (A0A1E7DM47)
